EMBL GEMs Thiorhodococcus drewsii AZ1: Murein Biosynthesis
Organism: Thiorhodococcus drewsii AZ1
12 reactions and 11 genes.
The model file names no subsystems; reactions are grouped by the subsystem or pathway that their identifiers have in BiGG, VMH, KEGG or MetaCyc, so a group may be only a fragment of its pathway.

reaction | equation | compartment | EC | gene rule | PMID
N-Acetylneuraminate pyruvate-lyase | N-Acetyl-D-mannosamine + H2O + Phosphoenolpyruvate => N-Acetylneuraminate + Phosphate | cytosol | 2.5.1.56 | WP_007042926.1 | -
Murein D,D-carboxypeptidase (murein5p3p) (periplasm) | H2O + Two linked disacharide pentapeptide and tripeptide murein units (uncrosslinked, middle of chain) => D-Alanine + Two linked disacharide tetrapeptide and tripeptide murein units (uncrosslinked, middle of chain) | periplasm | 3.4.16.4 | WP_007038902.1 or WP_007040390.1 | -
Murein polymerizing transglycosylase | 2 Undecaprenyl-diphospho-N-acetylmuramoyl-(N-acetylglucosamine)-L-ala-D-glu-meso-2,6-diaminopimeloyl-D-ala-D-ala [cytosol] => 2 H+ [cytosol] + 2 Undecaprenyl diphosphate [cytosol] + Two linked disacharide pentapeptide murein units (uncrosslinked, middle of chain) [periplasm] | several | - | WP_007040287.1 or WP_007040568.1 or WP_007041572.1 or (WP_007040287.1 and WP_007041362.1) or (WP_007040568.1 and WP_007041362.1) or (WP_007041362.1 and WP_007041572.1) | -
Murein crosslinking transpeptidase 1A:(A2pm->D-ala) (periplasm) | Two linked disacharide pentapeptide murein units (uncrosslinked, middle of chain) => D-Alanine + Two disacharide linked murein units, pentapeptide crosslinked tetrapeptide (A2pm->D-ala) (middle of chain) | periplasm | - | WP_007038906.1 or WP_007040273.1 or WP_007040356.1 or WP_007040568.1 or WP_007041572.1 | -
Murein D,D-carboxypeptidase (murein5px4p) (periplasm) | H2O + Two disacharide linked murein units, pentapeptide crosslinked tetrapeptide (A2pm->D-ala) (middle of chain) => D-Alanine + Two disacharide linked murein units, tetrapeptide corsslinked tetrapeptide (A2pm->D-ala) (middle of chain) | periplasm | 3.4.16.4 | WP_007038902.1 or WP_007040390.1 | -
Murein crosslinking transpeptidase 1B:(A2pm->A2pm) (periplasm) | Two linked disacharide pentapeptide murein units (uncrosslinked, middle of chain) => D-Alanyl-D-alanine + Two disacharide linked murein units, pentapeptide corsslinked tripeptide (A2pm->A2pm) (middle of chain) | periplasm | - | WP_007040273.1 or WP_007040568.1 or WP_007041572.1 | -
Murein L,D-carboxypeptidase (murein5px3p) (periplasm) | H2O + Two disacharide linked murein units, pentapeptide corsslinked tripeptide (A2pm->A2pm) (middle of chain) => D-Alanyl-D-alanine + Two disacharide linked murein units, tripeptide crosslinked tripeptide (A2pm->A2pm) (middle of chain) | periplasm | 3.4.17.13 | - | -
Murein D,D-carboxypeptidase (murein5p5p) (periplasm) | H2O + Two linked disacharide pentapeptide murein units (uncrosslinked, middle of chain) => D-Alanine + Two linked disacharide pentapeptide and tetrapeptide murein units (uncrosslinked, middle of chain) | periplasm | 3.4.16.4 | WP_007038902.1 or WP_007040390.1 | -
Murein D,D-carboxypeptidase (murein5p4p) (periplasm) | H2O + Two linked disacharide pentapeptide and tetrapeptide murein units (uncrosslinked, middle of chain) => D-Alanine + Two linked disacharide tetrapeptide murein units (uncrosslinked, middle of chain) | periplasm | 3.4.16.4 | WP_007038902.1 or WP_007040390.1 | -
Murein polymerizing transglycosylase 2 (three linked units) | Undecaprenyl-diphospho-N-acetylmuramoyl-(N-acetylglucosamine)-L-ala-D-glu-meso-2,6-diaminopimeloyl-D-ala-D-ala [cytosol] + Two linked disacharide pentapeptide murein units (uncrosslinked, middle of chain) [periplasm] => H+ [cytosol] + Undecaprenyl diphosphate [cytosol] + Three linked disacharide pentapeptide murein units (uncrosslinked, middle of chain) [periplasm] | several | - | WP_007040287.1 or WP_007040568.1 or WP_007041572.1 or WP_007042538.1 or (WP_007040287.1 and WP_007041362.1) or (WP_007040568.1 and WP_007041362.1) or (WP_007041362.1 and WP_007041572.1) | -
Murein crosslinking transpeptidase 1A:(A2pm->D-ala) (periplasm) | Three linked disacharide pentapeptide murein units (uncrosslinked, middle of chain) => 2 D-Alanine + Three disacharide linked murein units (pentapeptide crosslinked tetrapeptide (A2pm->D-ala) tetrapeptide corsslinked tetrapeptide (A2pm->D-ala)) (middle of chain) | periplasm | - | WP_007038906.1 or WP_007040273.1 or WP_007040356.1 or WP_007040568.1 or WP_007041572.1 | -
Murein D,D-carboxypeptidase (murein5px4px4p) (periplasm) | H2O + Three disacharide linked murein units (pentapeptide crosslinked tetrapeptide (A2pm->D-ala) tetrapeptide corsslinked tetrapeptide (A2pm->D-ala)) (middle of chain) => D-Alanine + Three disacharide linked murein units (tetrapeptide crosslinked tetrapeptide (A2pm->D-ala) & tetrapeptide corsslinked tetrapeptide (A2pm->D-ala)) (middle of chain) | periplasm | 3.4.16.4 | WP_007038902.1 or WP_007040390.1 | -

Genes: WP_007042926.1, WP_007038906.1, WP_007040273.1, WP_007040356.1, WP_007040568.1, WP_007041572.1, WP_007038902.1, WP_007040390.1, WP_007040287.1, WP_007041362.1, WP_007042538.1